Tetrahydrofolate biosynthesis in Modestobacter italicus

Class: Cofactor biosynthesis. Proteins placed by automatic annotation (unreviewed entries).

Sub-pathway: 2-amino-4-hydroxy-6-hydroxymethyl-7,8-dihydropteridine diphosphate from 7,8-dihydroneopterin triphosphate
Step 3 of 4: dihydroneopterin aldolase (EC 4.1.2.25). Genes: folB (MODMU_0729, I4ES19)
  7,8-dihydroneopterin = 6-hydroxymethyl-7,8-dihydropterin + glycolaldehyde [RHEA:10540]
Step 4 of 4: 2-amino-4-hydroxy-6-hydroxymethyldihydropteridine diphosphokinase (EC 2.7.6.3). Genes: folK (MODMU_0730, I4ES20)
  6-hydroxymethyl-7,8-dihydropterin + ATP = (7,8-dihydropterin-6-yl)methyl diphosphate + AMP + H(+) [RHEA:11412]

Sub-pathway: 7,8-dihydrofolate from 2-amino-4-hydroxy-6-hydroxymethyl-7,8-dihydropteridine diphosphate and 4-aminobenzoate
Step 1 of 2: dihydropteroate synthase (EC 2.5.1.15). Genes: folP (MODMU_0728, I4ES18)
  (7,8-dihydropterin-6-yl)methyl diphosphate + 4-aminobenzoate = 7,8-dihydropteroate + diphosphate [RHEA:19949]

Not placed at a step:
Other members. Genes: folP (MODMU_0310, I4EQV9), folA (MODMU_4340, I4F272)
